Protein biosynthesis > ribosome biogenesis > small ribosomal subunit (SSU) > SSU proteome > component eS30
Chenopodium quinoa, MapMan bin assignment (MapMan store resource 546)

Identifier: 17.1.3.1.31
Parent bin: Protein biosynthesis > ribosome biogenesis > small ribosomal subunit (SSU) > SSU proteome

Genes assigned to this bin (1):
- aur62001075-ra
